Regulon: 473051 targets
Species: Arabidopsis lyrata
Database: PlantRegMap
Method: promoter scan with the factor's binding motif, no further support

Genes with the motif in their promoter (2025):
311427, 311459, 311471, 311482, 311624, 311738, 311843, 312133, 312224, 312271, 312565, 312580, 312599, 312763, 312838, 312915, 313108, 313414, 313471, 313639, 313917, 313939, 314229, 314380, 314421,
314546, 314657, 314745, 314877, 314878, 315023, 315469, 315925, 316160, 316331, 316461, 316805, 316871, 317083, 317222, 317466, 317739, 317898, 318024, 318449, 318458, 318699, 318717, 318914, 319024,
319176, 319541, 319567, 319882, 320206, 320270, 320434, 320744, 320989, 321151, 321237, 321477, 321778, 321945, 322019, 322085, 322272, 322277, 322358, 322480, 322499, 322516, 322676, 322854, 323005,
323091, 323209, 323545, 323593, 323669, 323672, 323685, 323710, 323833, 324077, 324296, 324433, 324508, 324546, 324578, 324780, 324794, 324883, 325146, 325212, 325255, 325494, 325654, 326242, 326334,
326521, 326528, 326587, 327188, 327206, 327396, 327611, 327889, 328030, 328078, 328325, 328525, 329048, 329352, 329973, 330218, 330601, 330612, 330665, 330877, 330947, 331131, 331183, 331394, 331457,
331550, 331707, 332024, 332172, 332808, 332990, 333169, 333237, 333289, 333309, 333392, 333399, 333566, 333980, 334363, 334366, 334804, 334850, 334901, 335029, 335233, 335308, 335400, 335524, 335550,
335856, 336024, 336206, 336209, 336756, 336806, 336820, 336890, 337039, 337067, 337098, 337343, 337393, 337635, 337771, 337885, 337888, 338073, 338388, 338526, 338567, 338604, 338633, 338701, 338769,
339044, 339237, 339406, 339433, 339532, 339748, 339915, 340294, 340552, 341076, 341207, 341841, 341959, 342232, 342300, 342328, 342350, 342398, 342684, 342718, 342719, 342720, 342721, 342752, 342844,
342914, 343134, 343209, 343256, 343571, 344110, 344113, 344210, 344395, 344504, 344530, 344577, 344590, 344663, 344955, 344979, 345055, 345328, 345622, 346283, 346452, 346572, 346595, 346618, 346725,
346994, 347008, 347073, 347077, 347129, 347325, 347425, 347431, 347510, 347512, 347584, 347965, 348075, 349470, 349471, 349529, 349579, 349774, 349990, 350135, 350146, 350625, 351375, 351421, 351449,
351540, 351855, 351866, 351886, 352016, 352092, 352166, 352203, 352427, 352456, 353131, 353278, 353527, 353562, 353659, 354010, 354188, 354569, 354767, 354949, 355089, 355235, 355259, 355724, 355774,
355832, 355896, 355993, 356106, 356397, 356399, 356527, 356728, 356809, 356893, 357005, 357025, 357174, 357611, 357626, 357817, 358079, 358227, 358290, 358506, 358545, 358754, 358775, 359240, 359313,
359469, 359470, 359594, 359596, 359609, 359639, 359646, 359706, 359733, 359756, 359775, 470079, 470090, 470149, 470153, 470213, 470240, 470259, 470297, 470314, 470335, 470364, 470418, 470466, 470476,
470535, 470600, 470604, 470629, 470704, 470736, 470745, 470764, 470774, 470915, 470924, 471042, 471107, 471138, 471202, 471300, 471301, 471306, 471475, 471533, 471551, 471685, 471687, 471841, 471894,
471960, 471977, 471979, 471993, 472055, 472127, 472150, 472170, 472173, 472180, 472236, 472406, 472432, 472490, 472549, 472563, 472587, 472628, 472633, 472635, 472658, 472752, 472771, 472800, 472840,
472912, 472957, 473063, 473074, 473098, 473311, 473316, 473402, 473408, 473468, 473486, 473569, 473585, 473645, 473665, 473742, 473775, 473787, 473850, 473867, 473876, 473884, 473931, 473996, 474012,
474040, 474136, 474138, 474153, 474162, 474203, 474214, 474215, 474241, 474268, 474271, 474402, 474545, 474546, 474557, 474562, 474585, 474667, 474687, 474725, 474774, 474790, 474855, 474857, 474889,
475032, 475086, 475088, 475091, 475177, 475202, 475246, 475282, 475318, 475376, 475455, 475499, 475503, 475660, 475721, 475737, 475772, 475803, 475826, 475991, 476004, 476051, 476128, 476197, 476238,
476307, 476315, 476435, 476515, 476577, 476609, 476614, 476701, 476728, 476809, 476812, 476830, 476843, 476884, 476900, 476935, 476958, 477069, 477087, 477178, 477298, 477318, 477351, 477411, 477436,
477491, 477496, 477504, 477588, 477717, 477718, 477747, 477863, 477864, 477952, 478019, 478055, 478161, 478197, 478211, 478254, 478259, 478281, 478449, 478500, 478516, 478610, 478636, 478737, 478787,
478837, 478948, 478970, 478996, 479052, 479138, 479163, 479167, 479168, 479266, 479308, 479338, 479367, 479372, 479524, 479592, 479641, 479691, 479732, 479759, 479804, 479810, 479811, 479845, 479890,
479891, 479925, 479938, 479958, 479971, 479972, 479998, 480093, 480108, 480308, 480325, 480339, 480348, 480365, 480422, 480432, 480456, 480498, 480572, 480636, 480637, 480711, 480717, 480768, 480853,
480870, 480954, 480956, 481108, 481204, 481209, 481262, 481263, 481294, 481377, 481407, 481413, 481450, 481458, 481495, 481556, 481650, 481669, 481721, 481856, 481903, 481927, 481988, 481999, 482026,
482086, 482130, 482154, 482244, 482302, 482330, 482492, 482494, 482498, 482537, 482613, 482633, 482644, 482682, 482761, 482768, 482891, 482946, 482966, 482996, 483028, 483047, 483106, 483117, 483154,
483279, 483352, 483376, 483392, 483410, 483429, 483467, 483497, 483534, 483580, 483606, 483610, 483623, 483708, 483764, 483772, 483786, 483863, 483934, 484088, 484112, 484144, 484183, 484262, 484298,
484328, 484369, 484387, 484411, 484442, 484472, 484506, 484754, 484792, 484805, 484851, 484989, 485009, 485059, 485125, 485127, 485145, 485217, 485221, 485314, 485352, 485385, 485412, 485452, 485471,
485477, 485482, 485548, 485593, 485670, 485696, 485780, 485781, 485811, 485820, 485868, 485940, 486019, 486048, 486050, 486111, 486171, 486213, 486264, 486294, 486428, 486469, 486521, 486522, 486587,
486601, 486638, 486640, 486728, 486769, 486774, 486830, 486839, 486898, 486907, 486909, 486983, 486984, 486999, 487037, 487125, 487170, 487251, 487274, 487347, 487349, 487444, 487481, 487534, 487621,
487748, 487803, 487805, 487887, 487923, 487925, 487980, 488028, 488135, 488219, 488242, 488304, 488313, 488480, 488489, 488501, 488575, 488595, 488668, 488708, 488711, 488728, 488733, 488766, 488786,
488799, 488819, 489028, 489029, 489037, 489124, 489131, 489157, 489170, 489488, 489724, 489762, 489783, 489787, 489806, 489817, 489822, 489947, 489995, 490026, 490032, 490075, 490205, 490246, 490384,
490389, 490398, 490420, 490539, 490593, 490601, 490602, 490642, 490643, 490697, 490711, 490730, 490739, 490815, 490852, 490934, 490970, 491093, 491116, 491124, 491167, 491287, 491623, 491666, 491720,
491780, 491792, 491796, 491811, 491905, 491985, 492019, 492153, 492240, 492252, 492327, 492378, 492485, 492503, 492520, 492569, 492609, 492664, 492692, 492693, 492718, 492776, 492779, 492780, 492802,
492815, 492840, 492869, 492876, 492877, 492923, 492998, 493002, 493314, 493316, 493354, 493357, 493415, 493502, 493518, 493524, 493583, 493585, 493763, 493953, 493967, 493991, 494051, 494089, 494165,
494166, 494259, 494277, 494333, 494358, 494406, 494427, 494505, 494572, 494579, 494667, 494697, 494807, 494821, 494823, 494886, 494958, 495006, 495057, 495114, 495120, 495199, 495214, 495215, 495296,
495306, 495572, 495590, 495662, 495663, 495669, 495760, 495829, 495834, 495856, 495877, 495879, 495988, 496047, 496052, 496101, 496148, 496171, 496172, 496221, 496290, 496371, 496441, 496512, 496513,
496620, 496643, 496850, 496872, 496910, 496951, 496959, 497008, 497154, 497210, 497246, 497263, 497273, 497302, 497320, 497341, 497397, 497408, 497414, 497422, 497456, 497488, 497521, 497533, 887358,
887404, 887450, 887593, 887597, 887640, 887666, 887669, 887679, 887716, 887721, 887724, 887747, 887774, 887793, 887794, 887811, 887864, 887901, 887947, 887948, 887959, 888093, 888335, 888609, 888801,
888825, 888976, 889070, 889135, 889261, 889287, 889656, 889838, 889956, 890236, 890303, 890387, 890400, 890445, 890477, 890603, 890692, 890697, 891016, 891028, 891076, 891098, 891137, 891181, 891237,
891309, 891336, 891366, 891370, 891390, 891461, 891524, 891600, 891933, 891996, 892013, 892225, 892253, 892283, 892294, 892421, 892425, 892608, 892895, 893002, 893082, 893609, 893746, 893755, 893757,
893830, 894054, 894063, 894141, 894335, 894393, 894454, 894491, 894641, 894757, 894833, 894929, 895016, 895312, 895318, 895363, 895406, 895411, 895419, 895426, 895453, 895513, 895520, 895824, 895839,
895852, 895867, 895999, 896100, 896231, 896244, 896306, 896310, 896454, 896524, 896547, 896571, 896721, 896724, 896727, 896757, 896760, 896918, 896941, 897023, 897115, 897123, 897165, 897167, 897248,
897252, 897265, 897321, 897334, 897335, 897351, 897358, 897419, 897457, 897595, 897634, 897833, 898320, 898355, 898573, 898693, 898991, 899140, 899203, 899295, 899542, 899620, 899663, 899689, 899726,
899744, 900035, 900118, 900119, 900138, 900218, 900219, 900224, 900248, 900335, 900387, 900404, 900464, 900473, 900505, 900542, 900563, 900567, 900568, 900664, 900701, 900722, 900835, 901082, 901095,
901203, 901208, 901220, 901754, 901922, 901967, 902103, 902344, 902523, 902574, 902591, 902782, 902937, 903036, 903064, 903082, 903601, 903709, 903959, 903963, 904144, 904514, 905056, 905065, 905122,
905301, 905365, 905531, 905565, 905670, 905724, 905733, 905917, 905920, 906015, 906028, 906101, 906155, 906174, 906179, 906268, 906279, 906318, 906345, 906361, 906425, 906481, 906507, 906549, 906696,
906697, 906699, 906790, 906919, 907155, 907172, 907180, 907276, 907564, 907632, 907637, 907713, 907781, 907782, 908026, 908083, 908084, 908129, 908255, 908380, 908422, 908424, 908501, 908566, 908653,
908965, 909112, 909249, 909279, 909351, 909435, 909573, 909830, 909840, 910099, 910228, 910388, 910512, 910676, 910790, 910883, 910982, 911052, 911072, 911526, 911743, 911943, 912019, 912062, 912235,
912415, 912506, 912583, 912807, 912837, 913003, 913131, 913407, 913410, 913424, 913460, 913483, 913534, 913598, 913604, 913606, 913634, 913773, 913849, 913908, 913909, 913932, 914056, 914109, 914217,
914269, 914789, 914860, 914878, 914986, 915038, 915059, 915087, 915105, 915106, 915117, 915119, 915141, 915237, 915326, 915338, 915342, 915612, 915740, 915870, 915897, 915958, 915959, 915963, 916008,
916017, 916095, 916127, 916200, 916238, 916250, 916259, 916260, 916274, 916277, 916294, 916354, 916527, 916555, 916639, 916728, 916806, 916828, 916896, 917063, 917070, 917136, 917410, 917565, 917747,
917939, 918031, 918140, 918311, 918566, 918657, 918672, 918729, 918788, 918803, 918819, 919005, 919050, 919090, 919112, 919120, 919181, 919222, 919223, 919270, 919288, 919346, 919374, 919381, 919422,
919615, 919679, 919690, 919704, 919726, 919738, 919859, 920018, 920029, 920210, 920218, 920224, 920273, 920285, 920365, 920383, 920395, 920406, 920450, 920522, 920544, 920600, 920737, 920833, 920924,
921003, 921121, 921128, 921165, 921187, 921362, 921363, 921381, 921398, 921494, 921495, 921503, 921530, 921545, 921635, 921674, 921676, 921747, 921752, 921786, 921807, 921847, 921905, 921968, 922049,
922081, 922161, 922237, 922318, 922355, 922379, 922408, 922568, 922573, 922673, 922723, 922760, 922812, 922942, 922958, 922976, 923008, 923021, 923024, 923079, 923090, 923114, 923147, 923150, 923193,
923317, 923365, 923366, 923386, 923482, 923494, 923506, 923557, 923563, 923596, 923612, 923615, 923618, 923620, 923688, 923726, 923752, 923753, 923779, 923861, 923876, 923881, 923946, 923962, 924017,
924047, 924077, 924078, 924153, 924340, 924459, 924478, 924499, 924516, 924517, 924530, 924531, 924583, 924660, 924663, 924683, 924708, 924847, 924872, 924919, 924929, 925007, 925019, 925046, 925128,
925138, 925192, 925196, 925197, 925260, 925309, 925310, 925354, 925745, 925751, 925780, 925888, 925980, 925994, 925995, 926011, 926029, 926073, 926124, 926128, 926155, 926279, 926293, 926321, 926322,
926455, 926536, 926546, 926547, 926609, 926612, 926656, 926663, 926675, 926698, 926802, 926836, 926881, 927009, 927017, 927036, 927078, 927082, 927139, 927157, 927211, 927394, 927446, 927491, 927517,
927520, 927538, 927566, 927583, 927661, 927748, 927779, 927953, 928122, 928156, 928256, 928292, 928336, 928358, 928366, 928432, 928586, 928630, 928694, 928695, 928823, 928862, 928875, 928910, 929045,
929066, 929099, 929111, 929176, 929273, 929301, 929328, 929442, 929444, 929488, 929492, 929506, 929517, 929564, 929630, 929682, 929694, 929719, 929772, 929883, 929884, 929889, 929976, 929977, 930004,
930062, 930118, 930119, 930144, 930147, 930148, 930194, 930229, 930294, 930310, 930322, 930323, 930355, 930422, 930428, 930445, 930455, 930461, 930482, 930508, 930544, 930547, 930548, 930659, 930710,
930742, 930748, 930764, 930767, 930898, 930924, 930961, 931006, 931052, 931106, 931236, 931308, 931351, 931375, 931392, 931400, 931419, 931525, 931582, 931606, 931631, 931756, 931891, 931939, 931960,
932036, 932046, 932133, 932247, 932280, 932329, 932406, 932464, 932516, 932524, 932568, 932598, 932711, 932721, 932769, 932896, 932903, 932913, 932919, 932920, 932927, 932931, 932939, 932998, 933061,
933133, 933167, 933191, 933228, 933265, 933429, 933450, 933501, 933612, 933722, 933776, 933791, 933819, 933852, 933869, 933901, 934005, 934018, 934022, 934049, 934168, 934220, 934316, 934346, 934482,
934663, 934676, 934699, 934736, 934772, 934878, 934908, 934932, 935058, 935096, 935117, 935149, 935150, 935176, 935246, 935266, 935396, 935495, 935507, 935521, 935572, 935582, 935688, 935696, 935697,
935699, 935730, 935864, 935868, 935902, 935920, 935977, 935986, 935988, 936004, 936070, 936255, 936256, 936294, 936456, 936481, 936489, 936491, 936492, 936544, 936568, 936569, 936648, 936669, 936693,
936719, 936786, 936805, 936820, 936852, 936987, 936995, 937021, 937176, 937299, 937426, 937568, 937577, 937723, 937729, 937750, 937778, 937789, 937932, 937948, 938044, 938060, 938119, 938126, 938193,
938278, 938279, 938385, 938411, 938432, 938486, 938515, 938564, 938635, 938644, 938669, 938705, 938727, 938731, 938899, 938990, 939103, 939120, 939178, 939182, 939229, 939270, 939290, 939352, 939353,
939405, 939499, 939503, 939524, 939525, 939543, 939605, 939607, 939666, 939732, 939752, 939849, 939883, 939890, 939970, 940009, 940076, 940090, 940175, 940242, 940275, 940337, 940570, 940574, 940604,
940650, 940706, 940830, 940920, 941021, 941071, 941077, 941190, 941198, 941199, 941200, 941230, 941313, 941326, 941329, 941395, 941405, 941410, 941473, 941522, 941553, 941687, 941719, 941792, 941802,
941839, 942000, 942071, 942130, 942249, 942371, 942372, 942407, 942472, 942500, 942558, 942583, 942664, 942704, 942705, 942728, 942741, 942815, 942841, 942848, 942904, 942910, 942928, 942929, 942945,
942959, 942962, 943163, 943213, 943245, 943255, 943283, 943323, 943349, 943390, 943526, 943587, 943620, 943625, 943626, 943647, 943674, 943718, 943769, 943823, 943829, 943830, 943869, 943990, 943991,
943992, 944003, 944052, 944074, 944075, 944077, 944125, 944135, 944141, 944158, 944302, 944321, 944393, 944439, 944516, 944521, 944597, 944646, 944690, 944722, 944727, 944744, 944750, 944766, 944785,
944802, 944847, 944914, 944964, 944974, 944981, 945048, 945082, 945138, 945188, 945237, 945240, 945255, 945285, 945291, 945405, 945414, 945574, 945614, 945679, 945842, 945854, 945879, 945888, 946041,
946100, 946141, 946451, 946475, 946585, 946651, 946655, 946710, 946806, 946828, 946863, 946921, 946986, 947009, 947025, 947076, 947098, 947117, 947150, 947151, 947152, 947181, 947195, 947205, 947213,
947222, 947245, 947261, 947290, 947291, 947367, 947452, 947478, 947481, 947484, 947553, 947562, 947574, 947595, 947602, 947638, 947722, 947731, 947748, 947825, 947828, 947874, 947885, 947898, 947918,
948014, 948148, 948206, 948213, 948265, 948291, 948327, 948332, 948432, 948445, 948446, 948460, 948499, 948509, 948527, 948601, 948603, 948744, 948820, 948844, 948854, 948877, 948992, 949010, 949031,
949043, 949064, 949096, 949189, 949357, 949376, 949407, 949410, 949422, 949441, 949517, 949560, 949566, 949594, 949598, 949628, 949655, 949712, 949747, 949772, 949917, 949921, 949931, 949996, 949999,
950033, 950041, 950202, 950348, 950384, 950397, 950414, 950418, 950479, 950491, 950504, 950541, 950547, 950645, 950713, 950719, 950727, 950744, 950858, 950859, 950865, 950963, 950964, 950989, 950998,
951049, 951075, 951102, 951308, 951409, 951415, 951503, 951637, 951661, 951675, 951681, 951712, 951828, 951890, 951925, 951973, 952001, 952009, 952063, 952066, 952076, 952082, 952086, 952093, 952095,
952099, 952123, 952131, 952175, 952200, 952201, 952205, 952293, 952301, 952326, 952352, 952365, 952385, 952388, 952415, 952422, 952442, 952450, 952507, 952513, 952585, 952590, 952606, 952629, 952638
